A KEGG organism pathway
Organism: Pseudomonas moorei (Prokaryotes > Bacteria > other Gammaproteobacteria > Pseudomonas)
Derived from the reference map by orthology, which does not show that the pathway is active here.

[Interactions and regulation (reference wiring, genes placed by orthology)]
* ptsP_2 activates PMm318_A19800 [fruA] by phosphorylation.
* pfkB is linked to beta-D-Fructose 1,6-bisphosphate (relation type not given).
* ptsP_1 activates PMm318_A20260 [ptsO] by phosphorylation.
* PMm318_A20260 [ptsO] activates ptsN by phosphorylation.
* Nitrogen is linked to ptsN (relation type not given).

[Genes]
* ptsP_2 (PMm318_A19780): (GenBank) phosphoenolpyruvate--protein phosphotransferase [K23993; EC 2.7.3.9, 2.7.1.202]
* PMm318_A19800: PTS fructose-like transporter subunit IIB [K02770; EC 2.7.1.202]
* pfkB (PMm318_A19790): (GenBank) 1-phosphofructokinase [K00882; EC 2.7.1.56]
* ptsP_1 (PMm318_A09170): (GenBank) phosphoenolpyruvate--protein phosphotransferase [K08484; EC 2.7.3.9]
* PMm318_A20260: HPr family phosphocarrier protein [K08485]
* ptsN (PMm318_A20280): (GenBank) PTS IIA-like nitrogen regulatory protein PtsN [K02806; EC 2.7.1.-]

The pathway described above: Phosphotransferase system (PTS) - Pseudomonas moorei
KEGG pathway pmor02060
Class: Environmental Information Processing > Membrane transport

The phosphoenolpyruvate (PEP)-dependent phosphotransferase system (PTS) is a major mechanism used by bacteria for uptake of carbohydrates, particularly hexoses, hexitols, and disaccharides, where the source of energy is from PEP. The PTS consists of two general components, enzyme I (EI) and histidine phosphocarrier protein (HPr), and of membrane-bound sugar specific permeases (enzymes II). Each enzyme II (EII) complex consists of one or two hydrophobic integral membrane domains (domains C and D) and two hydrophilic domains (domains A and B). EII complexes may exist as distinct proteins or as a single multidomain protein. The PTS catalyzes the uptake of carbohydrates and their conversion into their respective phosphoesters during transport. There are four successive phosphoryl transfers in the PTS. Initial autophosphorylation of EI, using PEP as a substrate, is followed by transfer of the phosphoryl group from EI to HPr. EIIA catalyzes the self-phosphoryl transfer from HPr after which the phosphoryl group is transferred to histidine or cysteine residues of EIIB. The sugar is transported through the membrane-bound EIIC and is phosphorylated by the appropriate sugar-specific EIIB.
